beta-Aminoisobutyric Aciduria (SMP0120557, PW121813)

Organism: Mus musculus
Category: Metabolite Pathway / Disease
Propagated by homology from PW000468

Description:
Hyper-beta-aminoisobutyric aciduria or BAIB urinary excretion is a common, autosomal recessive condition characterized by high levels of excretion of beta-aminoisobutyric acid in the urine. It is probably the most common mendelian metabolic variant in man. BAIB is a nonprotein amino acid, but it is an end product of pyrimidine metabolism. High excretion is frequent in Pacific populations that also show a high frequency of hyperuricemia. Impairment of R-BAIB catabolism due to deficient activity of a pyruvate-requiring transaminase, namely D-beta-aminoisobutyrate:pyruvate aminotransferase. This enzyme deficiency means that high BAIB excretors have impaired ability to degrade BAIB and thymine.

Reactions among these elements:
1. 1,3-Diaminopropane + Oxygen + Water => 3-Aminopropionaldehyde + Ammonia + Hydrogen peroxide; enzyme: Membrane primary amine oxidase (Aoc1)
2. Anserine + Water => β-Alanine + 3-Methylhistidine; enzyme: Beta-Ala-His dipeptidase (Cndp2)
3. β-Alanine => β-Alanine (the change is not specified); enzyme: 4-aminobutyrate aminotransferase, mitochondrial
4. β-Alanine + Oxoglutaric acid => Malonic semialdehyde + L-Glutamic acid; enzyme: 4-aminobutyrate aminotransferase, mitochondrial (Abat)
5. β-Alanine => Malonic semialdehyde; enzyme: 4-aminobutyrate aminotransferase, mitochondrial
6. L-Aspartic acid => β-Alanine + Carbon dioxide; enzyme: Glutamate decarboxylase 1 (Gad1)
7. Carnosine + Water => β-Alanine + L-Histidine; enzyme: Beta-Ala-His dipeptidase (Cndp2)
8. Dihydrouracil + NADP <=> Uracil + NADPH; enzyme: Dihydropyrimidine dehydrogenase [NADP(+)] (Dpyd)
9. Uracil + NADP => Dihydrouracil + NADPH; enzyme: Dihydropyrimidine dehydrogenase [NADP(+)] (Dpyd)
10. Dihydrouracil + Water <=> Ureidopropionic acid; enzyme: Dihydropyrimidinase (Dpysl5)
11. Ureidopropionic acid + Water <=> β-Alanine + Carbon dioxide + Ammonia; enzyme: Beta-ureidopropionase (Upb1)

Proteins:
Cytosolic non-specific dipeptidase (Cndp2, Q9D1A2); Cytosolic non-specific dipeptidase (Cndp2, Q99PV1); Glutamate decarboxylase 1 (Gad1, P48318); Beta-ureidopropionase (Upb1, Q8VC97); Dihydropyrimidinase (Dpys, Q9EQF5); Dihydropyrimidine dehydrogenase [NADP(+)] (Dpyd, Q8CHR6); 4-aminobutyrate aminotransferase, mitochondrial (Abat, P61922); Succinate-semialdehyde dehydrogenase, mitochondrial (Aldh5a1, Q8BWF0); Succinate-semialdehyde dehydrogenase, mitochondrial (Aldh5a1, Q5SZW1); Amiloride-sensitive amine oxidase [copper-containing] (Aoc1, Q8JZQ5)

Compounds and other labels in the diagram:
1,3-Diaminopropane; 3-Aminopropionaldehyde; 3-Methylhistidine; Acetyl-CoA; Ammonia; Anserine; Aspartate; Calcium; Carbon dioxide; Carnosine; Coenzyme A; Copper; Dihydrouracil; FAD; Flavin Mononucleotide; Hydrogen Ion; Hydrogen peroxide; L-Aspartic acid; L-Glutamic acid; L-Histidine; Malonic semialdehyde; NAD; NADH; NADP; NADPH; Oxoglutaric acid; Oxygen; Pantothenic acid; Pyridoxal 5'-phosphate; Topaquinone; Uracil; Ureidopropionic acid; Water; Zinc (II) ion; β-Alanine

References:
PMID 14806475, PMID 16141072, PMID 15489334, PMID 15749831, PMID 12106047, PMID 11471062, PMID 21183079, PMID 10956643, PMID 17242355